Organism: Flavobacterium hercynium. Proteins placed by automatic annotation (unreviewed entries).

Sub-pathway: 2-oxobutanoate from L-threonine
Step 1 of 1: threonine ammonia-lyase (EC 4.3.1.19). Genes: ilvA (B0A66_22010, A0A226GQU3)
  L-threonine = 2-oxobutanoate + NH4(+) [RHEA:22108]

Sub-pathway: L-isoleucine from 2-oxobutanoate
Step 1 of 4: acetolactate synthase (EC 2.2.1.6). Genes: B0A66_15565 (A0A226H2D7), B0A66_15560 (A0A226H2S8)
  2 pyruvate + H(+) = (2S)-2-acetolactate + CO2 [RHEA:25249]
Step 2 of 4: ketol-acid reductoisomerase (NADP(+)) (EC 1.1.1.86); ketol-acid reductoisomerase [NAD(P)(+)] (EC 1.1.1.383). Genes: ilvC (B0A66_15570, A0A226H3W5)
  (2R)-2,3-dihydroxy-3-methylbutanoate + NADP(+) = (2S)-2-acetolactate + NADPH + H(+) [RHEA:22068]
  (2R,3R)-2,3-dihydroxy-3-methylpentanoate + NADP(+) = (S)-2-ethyl-2-hydroxy-3-oxobutanoate + NADPH + H(+) [RHEA:13493]
Step 3 of 4: dihydroxy-acid dehydratase (EC 4.2.1.9). Genes: ilvD (B0A66_15555, A0A226H272)
  (2R,3R)-2,3-dihydroxy-3-methylpentanoate = (S)-3-methyl-2-oxopentanoate + H2O [RHEA:27694]
  (2R)-2,3-dihydroxy-3-methylbutanoate = 3-methyl-2-oxobutanoate + H2O [RHEA:24809]

Pathway: L-isoleucine biosynthesis (amino-acid biosynthesis) in Flavobacterium hercynium.
